A KEGG organism pathway
Organism: Rhodomicrobium lacus (Prokaryotes > Bacteria > Alphaproteobacteria > Rhodomicrobium)
Projected from a reference pathway through KEGG orthologs, so not all of it need apply to this organism.
Only part of this genome's gene assignments is listed here.

Reaction sequence 1
(1) Phosphatidylethanolamine => Phosphatidyl-N-methylethanolamine. S-Adenosyl-L-methionine + Phosphatidylethanolamine <=> S-Adenosyl-L-homocysteine + Phosphatidyl-N-methylethanolamine (R02056, EC 2.1.1.17). Catalysed by phosphatidylethanolamine/phosphatidyl-N-methylethanolamine N-methyltransferase: QMO75_14700, QMO75_15150.
(2) Phosphatidyl-N-methylethanolamine => Phosphatidyl-N-dimethylethanolamine. S-Adenosyl-L-methionine + Phosphatidyl-N-methylethanolamine <=> S-Adenosyl-L-homocysteine + Phosphatidyl-N-dimethylethanolamine (R03424, EC 2.1.1.71). Catalysed by phosphatidylethanolamine/phosphatidyl-N-methylethanolamine N-methyltransferase: QMO75_14700, QMO75_15150.
(3) Phosphatidyl-N-dimethylethanolamine => Phosphatidylcholine. S-Adenosyl-L-methionine + Phosphatidyl-N-dimethylethanolamine <=> S-Adenosyl-L-homocysteine + Phosphatidylcholine (R01320, EC 2.1.1.71). Catalysed by phosphatidylethanolamine/phosphatidyl-N-methylethanolamine N-methyltransferase: QMO75_14700, QMO75_15150.

Reaction sequence 2
(1) Phosphatidate => CDP-diacylglycerol. CTP + Phosphatidate <=> Diphosphate + CDP-diacylglycerol (R01799, EC 2.7.7.41). Catalysed by phosphatidate cytidylyltransferase: QMO75_14950.
(2) CDP-diacylglycerol => Phosphatidylserine. CDP-diacylglycerol + L-Serine <=> CMP + Phosphatidylserine (R01800, EC 2.7.8.8). Catalysed by CDP-diacylglycerol---serine O-phosphatidyltransferase: QMO75_12835.
(3) Phosphatidylserine => Phosphatidylethanolamine. Phosphatidylserine <=> Phosphatidylethanolamine + CO2 (R02055, EC 4.1.1.65). Catalysed by phosphatidylserine decarboxylase: QMO75_12825.

Further reactions
  sn-Glycerol 3-phosphate <=> Glycerone phosphate. sn-Glycerol 3-phosphate + NAD+ <=> Glycerone phosphate + NADH + H+ (R00842, EC 1.1.1.94). Catalysed by glycerol-3-phosphate dehydrogenase (NAD(P)+): QMO75_15335.
  1-Acyl-sn-glycerol 3-phosphate => Phosphatidate. Phosphatidate + CoA <=> 1-Acyl-sn-glycerol 3-phosphate + Acyl-CoA (R02241, EC 2.3.1.51). Catalysed by 1-acyl-sn-glycerol-3-phosphate acyltransferase: QMO75_13660.
  sn-Glycerol 3-phosphate <=> Glycerone phosphate. sn-Glycerol 3-phosphate + NADP+ <=> Glycerone phosphate + NADPH + H+ (R00844, EC 1.1.1.94). Catalysed by glycerol-3-phosphate dehydrogenase (NAD(P)+): QMO75_15335.
  sn-Glycerol 3-phosphate => 1-Acyl-sn-glycerol 3-phosphate. Acyl phosphate + sn-Glycerol 3-phosphate <=> 1-Acyl-sn-glycerol 3-phosphate + Orthophosphate (R12241, EC 2.3.1.275). Catalysed by acyl phosphate:glycerol-3-phosphate acyltransferase: plsY (QMO75_10355).
  CDP-diacylglycerol + Phosphatidylglycerol => Cardiolipin. Phosphatidylglycerol + CDP-diacylglycerol <=> Cardiolipin + CMP (R02030, EC 2.7.8.41). Catalysed by cardiolipin synthase (CMP-forming): QMO75_06790.
  CDP-diacylglycerol => Phosphatidylcholine. CDP-diacylglycerol + Choline <=> CMP + Phosphatidylcholine (R05794, EC 2.7.8.24). Catalysed by phosphatidylcholine synthase: QMO75_06370.

Other genes on the map
  QMO75_00900: alpha/beta hydrolase [K01048; EC 3.1.1.5]

This pathway is Glycerophospholipid metabolism - Rhodomicrobium lacus.
KEGG pathway rlac00564
Class: Metabolism > Lipid metabolism

Modules complete in this genome
  Phosphatidylcholine (PC) biosynthesis, PE => PC (M00091)
  Phosphatidylethanolamine (PE) biosynthesis, PA => PS => PE (M00093)
